Mureine biosynthesis in Desulfococcus multivorans DSM 2059

Genome GCF_002009335.2 (Thermodesulfobacteriota); 10 of 11 orthologous groups present.

- MurA, UDP-N-acetylglucosamine enolpyruvyl transferase (COG0766; EC 2.5.1.7): B2D07_RS17115 (WP_020875314.1, 415 aa)
  phosphoenolpyruvate + UDP-N-acetyl-alpha-D-glucosamine = UDP-N-acetyl-3-O-(1-carboxyvinyl)-alpha-D-glucosamine + phosphate
- MurC, UDP-N-acetylmuramate-alanine ligase (COG0773; EC 6.3.2.8): B2D07_RS13720 (WP_020878538.1, 461 aa), B2D07_RS15535 (WP_020877719.1, 473 aa)
  UDP-N-acetyl-alpha-D-muramate + L-alanine + ATP = UDP-N-acetyl-alpha-D-muramoyl-L-alanine + ADP + phosphate + H(+)
- MurD, UDP-N-acetylmuramoylalanine-D-glutamate ligase (COG0771; EC 6.3.2.9): B2D07_RS13735 (WP_020878541.1, 459 aa)
  UDP-N-acetyl-alpha-D-muramoyl-L-alanine + D-glutamate + ATP = UDP-N-acetyl-alpha-D-muramoyl-L-alanyl-D-glutamate + ADP + phosphate + H(+)
- MurE, UDP-N-acetylmuramyl tripeptide synthase (COG0769; EC 6.3.2.13): B2D07_RS13750 (WP_020878544.1, 511 aa)
  UDP-N-acetyl-alpha-D-muramoyl-L-alanyl-D-glutamate + meso-2,6-diaminopimelate + ATP = UDP-N-acetyl-alpha-D-muramoyl-L-alanyl-gamma-D-glutamyl-meso-2,6-diaminopimelate + ADP + phosphate + H(+)
- MurF, UDP-N-acetylmuramyl pentapeptide synthase (COG0770; EC 6.3.2.10): B2D07_RS13745 (WP_020878543.1, 470 aa)
  UDP-N-acetyl-alpha-D-muramoyl-L-alanyl-gamma-D-glutamyl-L-lysine + D-alanyl-D-alanine + ATP = UDP-N-acetyl-alpha-D-muramoyl-L-alanyl-gamma-D-glutamyl-L-lysyl-D-alanyl-D-alanine + ADP + phosphate + H(+)
- Rfe, UDP-N-acetylmuramyl pentapeptide phosphotransferase/UDP-N-acetylglucosamine-1-phosphate transferase (COG0472; EC 2.7.8.13): B2D07_RS13740 (WP_020878542.1, 359 aa), B2D07_RS19380 (WP_070962401.1, 612 aa)
  UDP-N-acetyl-alpha-D-muramoyl-L-alanyl-gamma-D-glutamyl-L-lysyl-D-alanyl-D-alanine + di-trans,octa-cis-undecaprenyl phosphate = Mur2Ac(oyl-L-Ala-gamma-D-Glu-L-Lys-D-Ala-D-Ala)-di-trans,octa-cis-undecaprenyl diphosphate + UMP
- MurG, UDP-N-acetylglucosamine:LPS N-acetylglucosamine transferase (COG0707; EC 2.4.1.227): B2D07_RS13725 (WP_020878539.1, 369 aa)
  Mur2Ac(oyl-L-Ala-gamma-D-Glu-L-Lys-D-Ala-D-Ala)-di-trans,octa-cis-undecaprenyl diphosphate + UDP-N-acetyl-alpha-D-glucosamine = beta-D-GlcNAc-(1->4)-Mur2Ac(oyl-L-Ala-gamma-D-Glu-L-Lys-D-Ala-D-Ala)-di-trans,octa-cis-undecaprenyl diphosphate + UDP + H(+)
- MurI, Glutamate racemase (COG0796; EC 5.1.1.3): B2D07_RS00295 (WP_052018527.1, 289 aa), B2D07_RS07640 (WP_020875966.1, 261 aa)
  L-glutamate = D-glutamate
- DdlA, D-alanine-D-alanine ligase (COG1181; EC 6.3.2.4): B2D07_RS00235 (WP_020876218.1, 332 aa), B2D07_RS00240 (WP_020876219.1, 329 aa), B2D07_RS07285 (WP_020876004.1, 581 aa), B2D07_RS18530 (WP_020878841.1, 316 aa)
  2 D-alanine + ATP = D-alanyl-D-alanine + ADP + phosphate + H(+)
- Alr, Alanine racemase (COG0787; EC 5.1.1.1): B2D07_RS00215 (WP_020876215.1, 406 aa)
  L-alanine = D-alanine
Not found in this genome: MurB (COG0812)
